Organism: Vigna unguiculata

Inferred computationally, by protein orthology, from the curated rice pathway; names of forms and residue numbers follow that pathway's proteins.

Steps, following the curated links (steps without a link are placed after those that make their inputs):

Reaction 1: Synthesis of 6-10 nucelotide RNA primer at origin
Inputs: DNA polymerase alpha:primase:POLE:origin complex + NTP
Outputs: POLE + RNA primer:origin duplex:DNA polymerase alpha:primase complex
Takes place in: nucleoplasm
Catalysed by: DNA polymerase alpha:primase:POLE:origin complex, DNA-directed RNA polymerase activity (EC 2.7.7.6)
Where:
  DNA polymerase alpha:primase:POLE:origin complex = complex of Vigun02g144600.v1.2, Vigun01g244900.v1.2, Vigun03g165300.v1.2, Ghost homologue of POLA4, 2 Ghost homologue of POLE1, Ghost homologue of POLE2, Vigun04g038800.v1.2, origin of replication
  NTP = any of ATP, CTP, GTP, UTP
  POLE = complex of Ghost homologue of POLE1, Vigun04g038800.v1.2
  RNA primer:origin duplex:DNA polymerase alpha:primase complex = complex of RNA primer, origin of replication, DNA polymerase alpha:primase
  DNA polymerase alpha:primase = complex of Vigun02g144600.v1.2, Vigun01g244900.v1.2, Vigun03g165300.v1.2, Ghost homologue of POLA4
Follows, from another pathway: Binding of DNA polymerase alpha:primase at origin
Followed by: step 2

Reaction 2: Synthesis of 20 nucelotide primer at origin
Inputs: RNA primer:origin duplex:DNA polymerase alpha:primase complex + dATP + dCTP + dGTP + dTTP
Outputs: RNA primer:origin duplex:DNA primer
Takes place in: nucleoplasm
Catalysed by: DNA polymerase alpha:primase, DNA-directed DNA polymerase activity (EC 2.7.7.7)
Where:
  RNA primer:origin duplex:DNA primer = complex of DNA primer, RNA primer:origin duplex:DNA polymerase alpha:primase complex
Leads on, in another pathway, to: Binding of RFC

Reaction 3: MCM2-7 mediated fork unwinding
Inputs: Replication Fork
Outputs: Unwound Replication Fork
Takes place in: nucleoplasm
Catalysed by: MCM2-7, helicase activity
Where:
  MCM2-7 = complex of Vigun03g412500.v1.2, Vigun03g148400.v1.2, Vigun11g179200.v1.2, Vigun03g367200.v1.2, Vigun09g017200.v1.2, Vigun01g196800.v1.2
Leads on, in another pathway, to: Leading strand synthesis; Lagging strand synthesis

Reaction 4: Recruitment of multiple proteins at replication fork
Inputs: Vigun05g134300.v1.2 + GINS complex + MCM2-7 + Replication Fork
Outputs: Unwinding complex at replication fork
Takes place in: nucleoplasm
Where:
  GINS complex = complex of Vigun01g020200.v1.2, Vigun01g091200.v1.2, Ghost homologue of PSF3, Vigun10g174500.v1.2
  Unwinding complex at replication fork = complex of Replication Fork, Vigun05g134300.v1.2, GINS complex, MCM2-7

Members (14): Vigun01g020200.v1.2, Vigun01g091200.v1.2, Vigun01g196800.v1.2, Vigun01g244900.v1.2, Vigun02g144600.v1.2, Vigun03g148400.v1.2, Vigun03g165300.v1.2, Vigun03g367200.v1.2, Vigun03g412500.v1.2, Vigun04g038800.v1.2, Vigun05g134300.v1.2, Vigun09g017200.v1.2, Vigun10g174500.v1.2, Vigun11g179200.v1.2

Pathway: DNA replication Initiation
Plant Reactome R-VUN-9675824; GO: DNA replication initiation (GO:0006270)

Parent pathway: Synthesis of DNA